Allantoin degradation

Organism: Panicum hallii ("FIL2")
Source: Plant Reactome R-PHA-1119502; GO: allantoin catabolic process (GO:0000256)

Inferred computationally, by protein orthology, from the curated rice pathway; names of forms and residue numbers follow that pathway's proteins.

Parent pathway: Amine and polyamine biosynthesis

Steps, following the curated links (steps without a link are placed after those that make their inputs):

Reaction 1: Conversion of allantoin to allantoate
Reaction: H2O + allantoin [endoplasmic reticulum lumen] => allantoate [endoplasmic reticulum lumen]
Catalyst: GQ55_7G334400 [endoplasmic reticulum lumen], allantoinase activity (EC 3.5.2.5)
Where:
  allantoate = allantoic acid
Leads to: step 2

Reaction 2: Conversion of allantoate to ureidoglycine
Reaction: H2O + allantoate [endoplasmic reticulum lumen] => S-ureidoglycine [endoplasmic reticulum lumen] + CO2 [endoplasmic reticulum lumen] + NH4+ [endoplasmic reticulum lumen]
Catalyst: GQ55_4G054900 [endoplasmic reticulum lumen], allantoate deiminase activity (EC 3.5.3.9)
Where:
  S-ureidoglycine = (S)-2-ureidoglycine zwitterion
Leads to: step 3

Reaction 3: Conversion of ureidoglycine to ureidoglycolate
Reaction: S-ureidoglycine [endoplasmic reticulum lumen] + H2O => S-(-)-Ureidoglycolate [endoplasmic reticulum lumen] + NH4+ [endoplasmic reticulum lumen]
Catalyst: GQ55_2G369700 [endoplasmic reticulum lumen], ureidoglycine aminohydrolase activity (EC 3.5.3.26)
Where:
  S-(-)-Ureidoglycolate = (-)-ureidoglycolic acid
Leads to: step 4

Reaction 4: Conversion of ureidoglycolate to glyoxylate
Reaction: H2O + S-(-)-Ureidoglycolate [endoplasmic reticulum lumen] => glyoxylate [endoplasmic reticulum lumen] + CO2 [endoplasmic reticulum lumen] + NH4+ [endoplasmic reticulum lumen]
Catalyst: GQ55_3G460600 [endoplasmic reticulum lumen], ureidoglycolate hydrolase activity (EC 3.5.1.116)
Where:
  glyoxylate = glyoxylic acid
Leads to: step 5

Reaction 5: Conversion of glyoxylate to 2-hydroxy-3-oxopropanoic acid
Reaction: glyoxylate => 2-hydroxy-3-oxopropanoic acid + CO2
Takes place in: plastid stroma
Catalyst: GQ55_5G487600, tartronate-semialdehyde synthase activity (EC 4.1.1.47)

Reaction 6: Conversion of glycerate to 3-phosphoglycerate
Reaction: D-glycerate + ATP => ADP + 3PG
Takes place in: plastid stroma
Catalyst: Homologues of Glycerate kinase [chloroplast], glycerate kinase activity (EC 2.7.1.31)
Where:
  D-glycerate = D-glyceric acid
  3PG = 3-phosphonato-D-glycerate(3-)
  Homologues of Glycerate kinase = any of GQ55_1G136600, GQ55_5G203500

Members (7): GQ55_1G136600, GQ55_2G369700, GQ55_3G460600, GQ55_4G054900, GQ55_5G203500, GQ55_5G487600, GQ55_7G334400